EMBL GEMs Mycobacterium litorale F4: Transport
Organism: Mycobacterium litorale F4
88 reactions and 90 genes.
The model file names no subsystems; reactions are grouped by the subsystem or pathway that their identifiers have in BiGG, VMH, KEGG or MetaCyc, so a group may be only a fragment of its pathway.

1. L arabinitol transport via passive diffusion (ABTt_1)
   L Arabinitol [extracellular space] <-> L Arabinitol [cytosol]

2. ACYSBMNt
   Acetyl-cystine-bimane [cytosol] <-> Acetyl-cystine-bimane [extracellular space]

3. Adenosine transport in via proton symport (ADNt2)
   Adenosine [extracellular space] + H+ [extracellular space] -> Adenosine [cytosol] + H+ [cytosol]
   Genes: WP_078021078.1

4. L asparagine reversible transport via proton symport (ASNt2r)
   L-Asparagine [extracellular space] + H+ [extracellular space] <-> L-Asparagine [cytosol] + H+ [cytosol]
   Genes: WP_078017885.1

5. Beta Alanine transport in via proton symport (BALAt2r)
   Beta-Alanine [extracellular space] + H+ [extracellular space] -> Beta-Alanine [cytosol] + H+ [cytosol]
   Genes: WP_078021928.1

6. BMNt
   Bimane [cytosol] <-> Bimane [extracellular space]

7. Butanesulfonate transport via ABC system (BUTSabc)
   ATP [cytosol] + H2O [cytosol] + Butanesulfonate [extracellular space] -> ADP [cytosol] + H+ [cytosol] + Phosphate [cytosol] + Butanesulfonate [cytosol]

8. Cadmium transport out via ABC system (CD2abc1), EC 3.6.3.46
   ATP [cytosol] + Cadmium [cytosol] + H2O [cytosol] -> ADP [cytosol] + H+ [cytosol] + Phosphate [cytosol] + Cadmium [extracellular space]
   Genes: WP_078018130.1 or WP_078020788.1

9. Choline transport via ABC system (CHLabc)
   ATP [cytosol] + H2O [cytosol] + Choline [extracellular space] -> ADP [cytosol] + Choline [cytosol] + H+ [cytosol] + Phosphate [cytosol]
   Genes: WP_078021329.1 and WP_078021330.1 and WP_078021331.1 and WP_078022340.1

10. Citrate transport in via Mg complex (CITt10)
   Citrate [extracellular space] + H+ [extracellular space] + Magnesium [extracellular space] -> Citrate [cytosol] + H+ [cytosol] + Magnesium [cytosol]
   Genes: WP_078020202.1

11. Citrate transport in via Mn complex (CITt11)
   Citrate [extracellular space] + H+ [extracellular space] + Mn2+ [extracellular space] -> Citrate [cytosol] + H+ [cytosol] + Mn2+ [cytosol]
   Genes: WP_078020202.1

12. Citrate transport in via Ni complex (CITt12)
   Citrate [extracellular space] + H+ [extracellular space] + Nickel [extracellular space] -> Citrate [cytosol] + H+ [cytosol] + Nickel [cytosol]
   Genes: WP_078020202.1

13. Citrate transport in via Ca complex (CITt14)
   Calcium [extracellular space] + Citrate [extracellular space] + H+ [extracellular space] -> Calcium [cytosol] + Citrate [cytosol] + H+ [cytosol]
   Genes: WP_078020202.1

14. L-carnitine transport via ABC system (CRNabc)
   ATP [cytosol] + H2O [cytosol] + L-Carnitine [extracellular space] -> ADP [cytosol] + L-Carnitine [cytosol] + H+ [cytosol] + Phosphate [cytosol]
   Genes: WP_078021329.1 and WP_078021330.1 and WP_078021331.1 and WP_078022340.1

15. Cytosine transport in via proton symport (CSNt2)
   Cytosine [extracellular space] + H+ [extracellular space] -> Cytosine [cytosol] + H+ [cytosol]
   Genes: WP_078019139.1 or WP_078021078.1

16. Diacetyl transport out via proton antiport (DACTt3)
   H+ [extracellular space] + Diacetyl [cytosol] -> H+ [cytosol] + Diacetyl [extracellular space]

17. Ethanesulfonate transport via ABC system (ETHSabc)
   ATP [cytosol] + H2O [cytosol] + Ethanesulfonate [extracellular space] -> ADP [cytosol] + H+ [cytosol] + Phosphate [cytosol] + Ethanesulfonate [cytosol]

18. Iron (II) transport via ABC system (FE2abc)
   ATP [cytosol] + H2O [cytosol] + Fe2+ [extracellular space] -> ADP [cytosol] + Fe2+ [cytosol] + H+ [cytosol] + Phosphate [cytosol]
   Genes: WP_078017842.1 or WP_078018690.1 or WP_078018764.1 or (WP_078017498.1 and WP_078021722.1)

19. Iron (III) transport via ABC system (FE3abc), EC 3.6.3.30
   ATP [cytosol] + H2O [cytosol] + Fe3+ [extracellular space] -> ADP [cytosol] + Fe3+ [cytosol] + H+ [cytosol] + Phosphate [cytosol]
   Genes: WP_078017498.1 and WP_078021722.1

20. Folate transport via proton simport (FOLt)
   H+ [extracellular space] + Folate [extracellular space] <-> H+ [cytosol] + Folate [cytosol]

21. D-fructose transport via PEP:Pyr PTS (FRUpts)
   Phosphoenolpyruvate [cytosol] + D-Fructose [extracellular space] -> D-Fructose 1-phosphate [cytosol] + Pyruvate [cytosol]
   Genes: WP_078017331.1 or (WP_078017331.1 and WP_078017333.1)

22. D-fructose transport in via proton symport (periplasm) (FRUt3)
   D-Fructose [periplasm] + H+ [periplasm] -> D-Fructose [cytosol] + H+ [cytosol]
   Genes: WP_078018988.1

23. Fumarate reversible transport via symport (FUMt2r)
   Fumarate [extracellular space] + H+ [extracellular space] <-> Fumarate [cytosol] + H+ [cytosol]
   Genes: WP_078018075.1

24. Galactitol transport via PEP:Pyr PTS (GALTpts)
   Phosphoenolpyruvate [cytosol] + Galactitol [extracellular space] -> Galactitol 1-phosphate [cytosol] + Pyruvate [cytosol]

25. D-galacturonate transport via proton symport, reversible (GALURt2r)
   D-Galacturonate [extracellular space] + H+ [extracellular space] <-> D-Galacturonate [cytosol] + H+ [cytosol]
   Genes: WP_078018328.1 or WP_078019061.1

26. D-glucose transport via ABC system (GLCabc), EC 3.6.3.17
   ATP [cytosol] + H2O [cytosol] + D-Glucose [extracellular space] -> ADP [cytosol] + D-Glucose [cytosol] + H+ [cytosol] + Phosphate [cytosol]
   Genes: WP_078018309.1 and WP_078018310.1 and WP_078018311.1

27. D gluconate transport via proton symport (GLCNt2ir)
   H+ [extracellular space] + D Gluconate [extracellular space] -> H+ [cytosol] + D Gluconate [cytosol]
   Genes: WP_078021540.1

28. D-gluconate transport via proton symport, reversible (GLCNt2r)
   D-Gluconate [extracellular space] + H+ [extracellular space] <-> D-Gluconate [cytosol] + H+ [cytosol]
   Genes: WP_078021540.1

29. D-glucuronate transport via proton symport, reversible (GLCURt2r)
   D-Glucuronate [extracellular space] + H+ [extracellular space] <-> D-Glucuronate [cytosol] + H+ [cytosol]
   Genes: WP_078018328.1 or WP_078019061.1

30. L-glutamine transport via ABC system (GLNabc), EC 3.6.3.21
   ATP [cytosol] + H2O [cytosol] + L-Glutamine [extracellular space] -> ADP [cytosol] + L-Glutamine [cytosol] + H+ [cytosol] + Phosphate [cytosol]
   Genes: (WP_078021311.1 and WP_078021312.1) or (WP_078019866.1 and WP_078019867.1 and WP_078019868.1 and WP_078022103.1)

31. L-glutamate transport via ABC system (GLUabc), EC 3.6.3.21
   ATP [cytosol] + H2O [cytosol] + L-Glutamate [extracellular space] -> ADP [cytosol] + L-Glutamate [cytosol] + H+ [cytosol] + Phosphate [cytosol]
   Genes: WP_078018117.1 and WP_078018118.1

32. Glycine betaine transport via ABC system (GLYBabc)
   ATP [cytosol] + H2O [cytosol] + Glycine betaine [extracellular space] -> ADP [cytosol] + Glycine betaine [cytosol] + H+ [cytosol] + Phosphate [cytosol]
   Genes: WP_078021329.1 and WP_078021330.1 and WP_078021331.1 and WP_078022340.1

33. Glycine betaine transport via proton symport, reversible (GLYBt2r)
   Glycine betaine [extracellular space] + H+ [extracellular space] <-> Glycine betaine [cytosol] + H+ [cytosol]

34. Glycerol-3-phosphate : phosphate antiporter (GLYC3Pt6)
   Phosphate [cytosol] + Glycerol 3-phosphate [extracellular space] -> Glycerol 3-phosphate [cytosol] + Phosphate [extracellular space]
   Genes: WP_078021971.1

35. Hexadecanoate transport via proton symport (HDCAt2pp)
   H+ [periplasm] + Hexadecanoate (n-C16:0) [periplasm] -> H+ [cytosol] + Hexadecanoate (n-C16:0) [cytosol]
   Genes: WP_078021791.1

36. Hexanesulfonate transport via ABC system (HEXSabc)
   ATP [cytosol] + H2O [cytosol] + Hexanesulfonate [extracellular space] -> ADP [cytosol] + H+ [cytosol] + Phosphate [cytosol] + Hexanesulfonate [cytosol]

37. Mercury transport (HGt)
   Hg2+ [extracellular space] <-> Hg2+ [cytosol]
   Genes: WP_078018582.1

38. L histidine reversible transport via proton symport (HISt2r)
   H+ [extracellular space] + L-Histidine [extracellular space] <-> H+ [cytosol] + L-Histidine [cytosol]
   Genes: WP_078019406.1 or WP_078020822.1

39. Ydroxyphenylacetate transport in via proton symporter (HPACt2r)
   H+ [extracellular space] + 4-Hydroxyphenylacetate [extracellular space] <-> H+ [cytosol] + 4-Hydroxyphenylacetate [cytosol]
   Genes: WP_078017564.1

40. Isocitrate transport in via Mg complex (ICITt10)
   H+ [extracellular space] + Magnesium [extracellular space] + Isocitrate [extracellular space] -> H+ [cytosol] + Isocitrate [cytosol] + Magnesium [cytosol]
   Genes: WP_078020202.1

41. Inosine transport in via proton symport (INSt2)
   H+ [extracellular space] + Inosine [extracellular space] -> H+ [cytosol] + Inosine [cytosol]
   Genes: WP_078021078.1

42. Inositol transport in via proton symport (INSTt2)
   H+ [extracellular space] + Myo-Inositol [extracellular space] <-> H+ [cytosol] + Myo-Inositol [cytosol]

43. Isethionate transport via ABC system (ISTNTabc)
   ATP [cytosol] + H2O [cytosol] + Isethionate [extracellular space] -> ADP [cytosol] + H+ [cytosol] + Phosphate [cytosol] + Isethionate [cytosol]

44. L LACt3 (L_LACt3)
   L-Lactate [cytosol] + H+ [extracellular space] -> H+ [cytosol] + L-Lactate [extracellular space]
   Genes: WP_078017380.1

45. L malate reversible transport via proton symport (MALt2r)
   H+ [extracellular space] + L-Malate [extracellular space] <-> H+ [cytosol] + L-Malate [cytosol]
   Genes: WP_078018075.1

46. Maltose transport via ABC system (MALTabc), EC 3.6.3.19
   ATP [cytosol] + H2O [cytosol] + Maltose [extracellular space] -> ADP [cytosol] + H+ [cytosol] + Maltose [cytosol] + Phosphate [cytosol]
   Genes: WP_078018309.1 and WP_078018310.1 and WP_078018311.1

47. MALTHPabc
   ATP [cytosol] + H2O [cytosol] + Maltoheptaose [extracellular space] -> ADP [cytosol] + H+ [cytosol] + Maltoheptaose [cytosol] + Phosphate [cytosol]
   Genes: WP_078018309.1 and WP_078018310.1 and WP_078018311.1

48. Maltotriose transport via ABC system (MALTTRabc), EC 3.6.3
   ATP [cytosol] + H2O [cytosol] + Maltotriose [extracellular space] -> ADP [cytosol] + H+ [cytosol] + Maltotriose [cytosol] + Phosphate [cytosol]

49. L-methionine transport via ABC system (METabc)
   ATP [cytosol] + H2O [cytosol] + L-Methionine [extracellular space] -> ADP [cytosol] + H+ [cytosol] + L-Methionine [cytosol] + Phosphate [cytosol]
   Genes: WP_078019898.1 and WP_078019899.1 and WP_078022108.1

50. Magnesium transport in/out via permease (no H+) (MGt5)
   Magnesium [extracellular space] -> Magnesium [cytosol]
   Genes: WP_078018304.1 or WP_078018313.1

51. Manganese transport in via proton symport (MNt2)
   H+ [extracellular space] + Mn2+ [extracellular space] -> H+ [cytosol] + Mn2+ [cytosol]
   Genes: WP_078017297.1 or WP_078020816.1

52. Molybdate transport via ABC system (MOBDabc), EC 3.6.3.29
   ATP [cytosol] + H2O [cytosol] + Molybdate [extracellular space] -> ADP [cytosol] + H+ [cytosol] + Molybdate [cytosol] + Phosphate [cytosol]

53. Sodium proton antiporter (H:NA is 2) (NAt3_2)
   Sodium [cytosol] + 2 H+ [extracellular space] -> 2 H+ [cytosol] + Sodium [extracellular space]
   Genes: WP_078017670.1

54. Nickel transport via ABC system (NIabc), EC 3.6.3.24
   ATP [cytosol] + H2O [cytosol] + Nickel [extracellular space] -> ADP [cytosol] + H+ [cytosol] + Nickel [cytosol] + Phosphate [cytosol]
   Genes: WP_078020386.1

55. O-antigen unit (O5) translocase (OAO5t3pp)
   H+ [periplasm] + Undecaprenyl diphosphate galactose-rhamnose-mannose-abequose-acetyl [cytosol] -> H+ [cytosol] + Undecaprenyl diphosphate galactose-rhamnose-mannose-abequose-acetyl [periplasm]

56. O-antigen unit (O5) translocase (OAO5t3ex)
   Undecaprenyl diphosphate galactose-rhamnose-mannose-abequose-acetyl [periplasm] -> Undecaprenyl diphosphate galactose-rhamnose-mannose-abequose-acetyl [extracellular space]

57. Pdima translocase (PDIMAT)
   Phthiocerol dimycocerosate A (Mtb) [cytosol] -> Phthiocerol dimycocerosate A (Mtb) [extracellular space]
   Genes: WP_078019673.1

58. Phosphate transport via ABC system (PIabc), EC 3.6.3.27
   ATP [cytosol] + H2O [cytosol] + Phosphate [extracellular space] -> ADP [cytosol] + H+ [cytosol] + 2 Phosphate [cytosol]
   Genes: WP_078020926.1

59. L-proline transport via ABC system (PROabc)
   ATP [cytosol] + H2O [cytosol] + L-Proline [extracellular space] -> ADP [cytosol] + H+ [cytosol] + Phosphate [cytosol] + L-Proline [cytosol]
   Genes: WP_078021329.1 and WP_078021330.1 and WP_078021331.1 and WP_078022340.1

60. Putrescine transport via ABC system (PTRCabc), EC 3.6.3.31
   ATP [cytosol] + H2O [cytosol] + Putrescine [extracellular space] -> ADP [cytosol] + H+ [cytosol] + Phosphate [cytosol] + Putrescine [cytosol]
   Genes: (WP_078018077.1 and WP_078019084.1 and WP_078019087.1 and WP_078019876.1) or (WP_078018077.1 and WP_078019084.1 and WP_078019087.1 and WP_078021807.1) or (WP_078018150.1 and WP_078019875.1 and WP_078019876.1 and WP_078021819.1) or (WP_078018152.1 and WP_078019877.1 and WP_078021350.1 and WP_078021819.1) or (WP_078018512.1 and WP_078018513.1 and WP_078018514.1 and WP_078018515.1)

61. D-ribose transport via ABC system (RIBabc), EC 3.6.3.17
   ATP [cytosol] + H2O [cytosol] + D-Ribose [extracellular space] -> ADP [cytosol] + H+ [cytosol] + Phosphate [cytosol] + D-Ribose [cytosol]
   Genes: WP_078018309.1 and WP_078018310.1 and WP_078018311.1

62. Nicotinamide riboside transport into periplasm (RNAMtex)
   N Ribosylnicotinamide C11H15N2O5 [extracellular space] -> N Ribosylnicotinamide C11H15N2O5 [periplasm]

63. Nicotinamide riboside transport (RNAMtpp)
   N Ribosylnicotinamide C11H15N2O5 [periplasm] -> N Ribosylnicotinamide C11H15N2O5 [cytosol]
   Genes: WP_078017907.1

64. SKMt2
   H+ [extracellular space] + Shikimate [extracellular space] <-> H+ [cytosol] + Shikimate [cytosol]
   Genes: WP_078021787.1

65. Sulfate transport in via proton symport (SO4t2)
   H+ [extracellular space] + Sulfate [extracellular space] -> H+ [cytosol] + Sulfate [cytosol]
   Genes: WP_078021429.1

66. Spermidine transport via ABC system (SPMDabc), EC 3.6.3.31
   ATP [cytosol] + H2O [cytosol] + Spermidine [extracellular space] -> ADP [cytosol] + H+ [cytosol] + Phosphate [cytosol] + Spermidine [cytosol]
   Genes: (WP_078018077.1 and WP_078019084.1 and WP_078019087.1 and WP_078019876.1) or (WP_078018077.1 and WP_078019084.1 and WP_078019087.1 and WP_078021807.1) or (WP_078018152.1 and WP_078019877.1 and WP_078021350.1 and WP_078021819.1) or (WP_078018512.1 and WP_078018513.1 and WP_078018514.1 and WP_078018515.1)

67. Sulfoacetate transport via ABC system (SULAabc)
   ATP [cytosol] + H2O [cytosol] + Sulfoacetate [extracellular space] -> ADP [cytosol] + H+ [cytosol] + Phosphate [cytosol] + Sulfoacetate [cytosol]

68. Sulfate transport via ABC system (SULabc), EC 3.6.3.25
   ATP [cytosol] + H2O [cytosol] + Sulfate [extracellular space] -> ADP [cytosol] + H+ [cytosol] + Phosphate [cytosol] + Sulfate [cytosol]
   Genes: WP_078021756.1 or (WP_078017281.1 and WP_078018736.1 and WP_078018737.1 and WP_078018738.1)

69. Tartrate/succinate antiporter (TARTRt7)
   Succinate [cytosol] + L-tartrate [extracellular space] <-> L-tartrate [cytosol] + Succinate [extracellular space]
   Genes: WP_078017564.1

70. Taurine transport via ABC system (TAURabc), EC 3.6.3.36
   ATP [cytosol] + H2O [cytosol] + Taurine [extracellular space] -> ADP [cytosol] + H+ [cytosol] + Phosphate [cytosol] + Taurine [cytosol]
   Genes: WP_078018803.1 and WP_078018804.1 and WP_078018924.1

71. L threonine reversible transport via proton symport (THRt2r)
   H+ [extracellular space] + L-Threonine [extracellular space] <-> H+ [cytosol] + L-Threonine [cytosol]
   Genes: WP_078021509.1

72. Trehalose  transport via ABC system (TREabc)
   ATP [cytosol] + H2O [cytosol] + Trehalose [extracellular space] -> ADP [cytosol] + H+ [cytosol] + Phosphate [cytosol] + Trehalose [cytosol]
   Genes: WP_078018309.1 and WP_078018310.1 and WP_078018311.1

73. Thiosulfate transport via ABC system (TSULabc), EC 3.6.3.25
   ATP [cytosol] + H2O [cytosol] + Thiosulfate [extracellular space] -> ADP [cytosol] + H+ [cytosol] + Phosphate [cytosol] + Thiosulfate [cytosol]
   Genes: WP_078021756.1 or (WP_078017281.1 and WP_078018736.1 and WP_078018737.1 and WP_078018738.1)

74. Uracil transport in via proton symport (URAt2)
   H+ [extracellular space] + Uracil [extracellular space] -> H+ [cytosol] + Uracil [cytosol]
   Genes: WP_078017732.1

75. Xanthine transport in via proton symport (XANt2)
   H+ [extracellular space] + Xanthine [extracellular space] -> H+ [cytosol] + Xanthine [cytosol]
   Genes: WP_078020491.1

76. D-xylose transport via ABC system (XYLabc)
   ATP [cytosol] + H2O [cytosol] + D-Xylose [extracellular space] -> ADP [cytosol] + H+ [cytosol] + Phosphate [cytosol] + D-Xylose [cytosol]
   Genes: (WP_078018144.1 and WP_078021020.1 and WP_078022290.1) or (WP_078018309.1 and WP_078018310.1 and WP_078018311.1)

77. D-xylose transport in via proton symport (XYLt2)
   H+ [extracellular space] + D-Xylose [extracellular space] -> H+ [cytosol] + D-Xylose [cytosol]
   Genes: WP_078019897.1

78. Butanediol transport inout via proton symport (BTDt6_RR)
   H+ [extracellular space] + R R 2 3 Butanediol [extracellular space] -> H+ [cytosol] + R R 2 3 Butanediol [cytosol]

79. R R  butanediol transport (BTDt_RR)
   R R 2 3 Butanediol [cytosol] <-> R R 2 3 Butanediol [extracellular space]

80. Cadminum transport out via antiport (CD2t4)
   Cadmium [cytosol] + H+ [extracellular space] + Potassium [extracellular space] -> H+ [cytosol] + Potassium [cytosol] + Cadmium [extracellular space]
   Genes: WP_078017687.1

81. NAKtr
   Potassium [cytosol] + Sodium [extracellular space] -> Sodium [cytosol] + Potassium [extracellular space]
   Genes: WP_078019354.1

82. Potassium transport via uniport (facilitated diffusion) (Kt1)
   Potassium [extracellular space] -> Potassium [cytosol]
   Genes: WP_078021981.1

83. Zinc transport out via antiport (ZN2t4)
   Zinc [cytosol] + H+ [extracellular space] + Potassium [extracellular space] -> H+ [cytosol] + Potassium [cytosol] + Zinc [extracellular space]
   Genes: WP_078017687.1

84. Citrate transport in via Zn complex (CITt15)
   Citrate [extracellular space] + H+ [extracellular space] + Zinc [extracellular space] -> Citrate [cytosol] + H+ [cytosol] + Zinc [cytosol]
   Genes: WP_078020202.1

85. Citrate transport in via Co complex (CITt13)
   Citrate [extracellular space] + Co2+ [extracellular space] + H+ [extracellular space] -> Citrate [cytosol] + Co2+ [cytosol] + H+ [cytosol]
   Genes: WP_078020202.1

86. Cobalt (Co+2) transport via diffusion (extracellular to cytoplasm) (COBALTt5)
   Co2+ [cytosol] <-> Co2+ [extracellular space]
   Genes: WP_078018313.1

87. Copper transport via ABC system (Cuabc), EC 3.6.3.4
   ATP [cytosol] + H2O [cytosol] + Cu2+ [extracellular space] -> ADP [cytosol] + Cu2+ [cytosol] + H+ [cytosol] + Phosphate [cytosol]
   Genes: WP_078019966.1

88. Copper export via ATPase (Cut1), EC 3.6.3.4
   ATP [cytosol] + Cu2+ [cytosol] + H2O [cytosol] -> ADP [cytosol] + H+ [cytosol] + Phosphate [cytosol] + Cu2+ [extracellular space]
   Genes: WP_078018580.1 or WP_078019966.1